Organism: Paraflavitalea soli. Proteins placed by automatic annotation (unreviewed entries).

Member: gamma-glutamyltransferase (EC 2.3.2.2); glutathione gamma-glutamate hydrolase (EC 3.4.19.13). Genes: ggt (D3H65_31845, A0A3B7MW48)
  an N-terminal (5-L-glutamyl)-[peptide] + an alpha-amino acid = 5-L-glutamyl amino acid + an N-terminal L-alpha-aminoacyl-[peptide] [RHEA:23904]
  an S-substituted glutathione + H2O = an S-substituted L-cysteinylglycine + L-glutamate [RHEA:59468]
  glutathione + H2O = L-cysteinylglycine + L-glutamate [RHEA:28807]

Pathway: glutathione metabolism (sulfur metabolism) in Paraflavitalea soli.
